Adenosylcobalamin biosynthesis in Cellulophaga fucicola

Class: Cofactor biosynthesis. Proteins placed by automatic annotation (unreviewed entries).

Sub-pathway: adenosylcobalamin from cob(II)yrinate a,c-diamide
Step 2 of 7: corrinoid adenosyltransferase (EC 2.5.1.17). Genes: SAMN05660313_01194 (A0A1K1N8Q1)
  2 cob(II)yrinate a,c diamide + reduced [electron-transfer flavoprotein] + 2 ATP = 2 adenosylcob(III)yrinate a,c-diamide + 2 triphosphate + oxidized [electron-transfer flavoprotein] + 3 H(+) [RHEA:11528]
  2 cob(II)alamin + reduced [electron-transfer flavoprotein] + 2 ATP = 2 adenosylcob(III)alamin + 2 triphosphate + oxidized [electron-transfer flavoprotein] + 3 H(+) [RHEA:28671]
